# Photosynthesis > calvin cycle

Organism: Quercus lobata
Source: MapMan bin assignment (PLAZA 5.0)

Photosynthesis > calvin cycle > ribulose-1,5-bisphosphat carboxylase/oxygenase (RuBisCo) activity (32):
- LOC115968746 (chaperonin 60 subunit alpha 2, chloroplastic-like)
- QL93p0311_0021
- QL07p024952
- QL08p009880
- MRL1 (Pentatricopeptide repeat (PPR) superfamily protein)
- LOC115981978 (chaperonin 60 subunit beta 4, chloroplastic-like)
- LOC115978307 (ruBisCO large subunit-binding protein subunit beta, chloroplastic)
- LOC115965525 (Haloacid dehalogenase-like hydrolase (HAD) superfamily protein)
- LOC115975822 (ribulose bisphosphate carboxylase small chain, chloroplastic-like)
- CPN60A (chaperonin-60alpha)
- LOC115963626 (DnaJ/Hsp40 cysteine-rich domain superfamily protein)
- LOC115974962 (protein BUNDLE SHEATH DEFECTIVE 2, chloroplastic-like)
- QL04p026246
- QL01p042164
- LOC115960902 (Transcriptional coactivator/pterin dehydratase)
- LOC115958078 (rubisco accumulation factor 1.1, chloroplastic-like)
- LOC115968546 (chaperonin 60 subunit alpha 2, chloroplastic-like)
- QL03p032436
- QL05p072067
- LOC115953753 (ribulose bisphosphate carboxylase/oxygenase activase, chloroplastic-like)
- LOC115953684 (ribulose bisphosphate carboxylase/oxygenase activase, chloroplastic-like)
- LOC115982337 (rubisco accumulation factor 1.1, chloroplastic-like)
- LOC115955389 (ribulose bisphosphate carboxylase/oxygenase activase, chloroplastic)
- RBCX2 (Chaperonin-like RbcX protein)
- LOC115979961 (phosphoglycerate/bisphosphoglycerate mutase family protein)
- LSMT-L (Rubisco methyltransferase family protein)
- QL01p029261
- QL11p001962
- QL93p0403_0058
- LOC115962089 (ribulose bisphosphate carboxylase small chain clone 512-like)
- QL11p001997
- QL01p036796

Photosynthesis > calvin cycle > phosphopentose epimerase (1):
RPE

Photosynthesis > calvin cycle > phosphoribulokinase (1):
PRK

Photosynthesis > calvin cycle > NADPH-dependent malate dehydrogenase (1):
- LOC115957569 (lactate/malate dehydrogenase family protein)

Photosynthesis > calvin cycle > phosphoglycerate kinase (1):
LOC115986530

Photosynthesis > calvin cycle > glyceraldehyde 3-phosphate dehydrogenase (3):
- GAPB (glyceraldehyde-3-phosphate dehydrogenase B subunit)
- LOC115976310 (glyceraldehyde-3-phosphate dehydrogenase A, chloroplastic-like)
- LOC115981991 (glyceraldehyde-3-phosphate dehydrogenase A, chloroplastic)

Photosynthesis > calvin cycle > triosephosphate isomerase (1):
- TIM (triosephosphate isomerase)

Photosynthesis > calvin cycle > fructose 1,6-bisphosphate aldolase (2):
- PDE345 (Aldolase superfamily protein)
- QL11p046373

Photosynthesis > calvin cycle > fructose-1,6-bisphosphatase (2):
LOC115953076 LOC115952862

Photosynthesis > calvin cycle > transketolase (2):
- LOC115955210 (Transketolase)
- QL08p055320

Photosynthesis > calvin cycle > ribose 5-phosphate isomerase (1):
EMB3119

Identifier: 1.2
Parent bin: Photosynthesis
Child terms with annotated genes: Photosynthesis > calvin cycle > ribulose-1,5-bisphosphat carboxylase/oxygenase (RuBisCo) activity (32); Photosynthesis > calvin cycle > phosphopentose epimerase (1); Photosynthesis > calvin cycle > phosphoribulokinase (1); Photosynthesis > calvin cycle > NADPH-dependent malate dehydrogenase (1); Photosynthesis > calvin cycle > phosphoglycerate kinase (1); Photosynthesis > calvin cycle > glyceraldehyde 3-phosphate dehydrogenase (3); Photosynthesis > calvin cycle > triosephosphate isomerase (1); Photosynthesis > calvin cycle > fructose 1,6-bisphosphate aldolase (2); Photosynthesis > calvin cycle > fructose-1,6-bisphosphatase (2); Photosynthesis > calvin cycle > transketolase (2); Photosynthesis > calvin cycle > ribose 5-phosphate isomerase (1)
